DUMP biosynthesis in Sediminihabitans luteus

Class: Pyrimidine metabolism. Proteins placed by automatic annotation (unreviewed entries).

Sub-pathway: dUMP from dCTP
Step 1 of 1: dCTP deaminase (dUMP-forming) (EC 3.5.4.30). Genes: dcd (CLV28_0913, A0A2M9D126)
  dCTP + 2 H2O = dUMP + NH4(+) + diphosphate [RHEA:19205]

Sub-pathway: dUMP from dCTP (dUTP route)
Step 2 of 2: dUTP diphosphatase (EC 3.6.1.23). Genes: dut (CLV28_1576, A0A2M9CQB7)
  dUTP + H2O = dUMP + diphosphate + H(+) [RHEA:10248]
